glycine betaine biosynthesis III (plants)

Organism: Brachypodium distachyon
Source: BrachyCyc Gramene table (computationally predicted pathway/genome database)

Reactions in order:
1. choline + dioxygen + 2 reduced ferredoxin [iron-sulfur] cluster + 2 H+ => betaine aldehyde hydrate + H2O + 2 oxidized ferredoxin [iron-sulfur] cluster (EC 1.14.15.7; RXN1F-357)
   enzyme: 2 iron, 2 sulfur cluster binding, encoded by BRADI1G33960
2. betaine aldehyde hydrate <=> betaine aldehyde + H2O (RXN-6268; spontaneous)
3. betaine aldehyde + NAD+ + H2O => 2 H+ + glycine betaine + NADH (EC 1.2.1.8; BADH-RXN)
   enzyme: unnamed (annotated "metabolic process"), encoded by BRADI5G12617, BRADI3G36150

Genes (3): BRADI1G33960, BRADI5G12617, BRADI3G36150

Identifier: PWY1F-353
Synonyms: glycine betaine biosynthesis
Pathway class: Betaine Biosynthesis
Linked pathways: choline -> choline biosynthesis I
Evidence in the reference record: computational

Summary (from the reference record of this pathway):
General background Glycine betaine (N,N,N-trimethylglycine) is a very efficient osmolyte found in a wide range of bacteria and plants, where it is accumulated at high cytoplasmic concentrations in response to osmotic stress, to act as an osmoprotectant. In addition to its osmoprotectant activity, glycine betaine is also a potent protectant against mutagenic compounds [PMID 12730887, 15802867] and radiation-induced damage [PMID 12841603]. Glycine betaine can either be taken up directly from the environment, or synthesized. A common biosynthesis pathway for glycine betaine is from choline, utilizing a two-step pathway with betaine aldehyde as intermediate. This pathway is conserved in bacteria and plants, but shows divergence in the enzymes involved. Gram-negative bacteria, Gram-positive bacteria and higher plants all use a betaine aldehyde dehydrogenase (EC 1.2.1.8) to catalyze the conversion of betaine aldehyde to glycine betaine. The choline-to-betaine aldehyde reaction, however, is divergent: Gram-negative bacteria such as E. coli, Pseudomonas aeruginosa, and Synorhizobium meliloti utilize a choline dehydrogenase (EC 1.1.99.1) (see glycine betaine biosynthesis I (Gram-negative bacteria)), Gram-positive bacteria, such as Bacillus subtilis, use an alcohol dehydrogenase (EC 1.1.1.1) (see glycine betaine biosynthesis II (Gram-positive bacteria)), while high plants use a choline monooxygenase (EC 1.14.15.7) (this pathway). Certain Gram-positive bacteria, such as Arthrobacter pascens and Arthrobacter globiformis, as well as the fungus Cylindrocarpon didymun, use yet another enzyme to catalyze this conversion: they use a soluble choline oxidase that catalyzes both steps (see choline degradation II). There exists at least one more variation for the synthesis of glycine betaine, which is found in several halotolerant bacteria. The pathway was found in Halorhodospira halochloris (previously known as Ectothiorhodospira halochloris) and several other organisms, which synthesize glycine betaine from glycine through a series of methylation reactions [PMID 10896953] (see glycine betaine biosynthesis IV (from glycine)). However, since methylation reactions are among the most energy-consuming processes in nature (the regeneration of one active methyl group of S-adenosylmethionine costs the cell 12 ATP equivalents), it is not surprising that this pathway is less common. About this pathway Glycine betain biosynthesis in plants differs from that in bacteria and animal. Plants convert choline to betaine aldehyde by the activity of choline monooxygenase, a Rieske type iron-sulfur-containing enzyme, whereas bacteria and animals catalyze this reaction utilizing either choline dehydrogenase or choline oxidase. The two enzymes of this pathway have been characterized in plants including spinach and sugar beet. Arabidopsis is generally considered a non-glycine betaine accumulating plant [PMID 12192001], yet data suggests the endogenous glycine betaine level can be induced by cold acclimation and water stress [PMID 11378169].
